# RNA biosynthesis > RNA polymerase II-dependent transcription > transcription co-activation > MEDIATOR complex > head module > component MED19

Organism: Beta vulgaris subsp. vulgaris
Source: MapMan bin assignment (MapMan store resource 534)

Genes assigned to this bin (1):
- bv5_119080_qfsa

Identifier: 15.3.4.4.1.6
Parent bin: RNA biosynthesis > RNA polymerase II-dependent transcription > transcription co-activation > MEDIATOR complex > head module
